Glycolipid desaturation

Organism: Cucumis melo
Source: Plant Reactome R-CML-1119300

Inferred computationally, by protein orthology, from the curated rice pathway; names of forms and residue numbers follow that pathway's proteins.

Parent pathway: Fatty acid and lipid metabolism

Steps, following the curated links (steps without a link are placed after those that make their inputs):

Step 1: 18:1-16:1-MGDG->18:2-16:1-MGDG
Equation: 18:1-16:1-MGDG → 18:2-16:1-MGDG
Takes place in: cytosol
Catalyst: Omega-6-fatty acid desaturase, omega-6 fatty acid desaturase activity
Where:
  Omega-6-fatty acid desaturase = any of Homologues of fatty acid desaturase (LOC_OS07G23410.1), MELO3C010229.2
  Homologues of fatty acid desaturase (LOC_OS07G23410.1) = any of LOC103491678, LOC103486770
Followed by: step 2

Step 2: 18:2-16:1-MGDG->18:3-16:1-MGDG
Equation: 18:2-16:1-MGDG → 18:3-16:1-MGDG
Takes place in: cytosol
Catalyst: Omega-3 fatty acid desaturase, omega-3 fatty acid desaturase activity (EC 1.14.99)
Where:
  Omega-3 fatty acid desaturase = any of LOC103502871, MELO3C020541.2
Followed by: step 3

Step 3: 18:3-16:1-MGDG->18:3-16:2-MGDG
Equation: 18:3-16:1-MGDG → 18:3-16:2-MGDG
Takes place in: cytosol
Catalyst: Omega-6-fatty acid desaturase, omega-6 fatty acid desaturase activity
Followed by: step 8

Step 4: 18:2-16:1-MGDG->18:2-16:2-MGDG
Equation: 18:2-16:1-MGDG → 18:2-16:2-MGDG
Takes place in: cytosol
Catalyst: Omega-6-fatty acid desaturase, omega-6 fatty acid desaturase activity
Followed by: step 9

Step 5: 18:1-16:1-MGDG->18:1-16:2-MGDG
Equation: 18:1-16:1-MGDG → 18:1-16:2-MGDG
Takes place in: cytosol
Catalyst: Omega-6-fatty acid desaturase, omega-6 fatty acid desaturase activity
Followed by: step 10, step 6

Step 6: 18:1-16:2-MGDG->18:2-16:2-MGDG
Equation: 18:1-16:2-MGDG → 18:2-16:2-MGDG
Takes place in: cytosol
Catalyst: Omega-6-fatty acid desaturase, omega-6 fatty acid desaturase activity
Followed by: step 9, step 7

Step 7: 18:2-16:2-MGDG->18:3-16:2-MGDG
Equation: 18:2-16:2-MGDG → 18:3-16:2-MGDG
Takes place in: cytosol
Catalyst: Omega-3 fatty acid desaturase, omega-3 fatty acid desaturase activity (EC 1.14.99)
Followed by: step 8

Step 8: 18:3-16:2-MGDG->18:3-16:3-MGDG
Equation: 18:3-16:2-MGDG → 18:3-16:3-MGDG
Takes place in: cytosol
Catalyst: Omega-3 fatty acid desaturase, omega-3 fatty acid desaturase activity (EC 1.14.99)

Step 9: 18:2-16:2-MGDG->18:2-16:3-MGDG
Equation: 18:2-16:2-MGDG → 18:2-16:3-MGDG
Takes place in: cytosol
Catalyst: Omega-3 fatty acid desaturase, omega-3 fatty acid desaturase activity (EC 1.14.99)
Followed by: step 12

Step 10: 18:1-16:2-MGDG->18:1-16:3-MGDG
Equation: 18:1-16:2-MGDG → 18:1-16:3-MGDG
Takes place in: cytosol
Catalyst: Omega-3 fatty acid desaturase, omega-3 fatty acid desaturase activity (EC 1.14.99)
Followed by: step 11

Step 11: 18:1-16:3-MGDG->18:2-16:3-MGDG
Equation: 18:1-16:3-MGDG → 18:2-16:3-MGDG
Takes place in: cytosol
Catalyst: Omega-6-fatty acid desaturase, omega-6 fatty acid desaturase activity
Followed by: step 12

Step 12: 18:2-16:3-MGDG->18:3-16:3-MGDG
Equation: 18:2-16:3-MGDG → 18:3-16:3-MGDG
Takes place in: cytosol
Catalyst: Omega-3 fatty acid desaturase, omega-3 fatty acid desaturase activity (EC 1.14.99)

Step 13: 18:1-16:0-MGDG->18:2-16:0-MGDG
Equation: 18:1-16:0-MGDG → 18:2-16:0-MGDG
Takes place in: cytosol
Catalyst: Omega-6-fatty acid desaturase, omega-6 fatty acid desaturase activity
Followed by: step 14

Step 14: 18:2-16:0-MGDG->18:3-16:0-MGDG
Equation: 18:2-16:0-MGDG → 18:3-16:0-MGDG
Takes place in: cytosol
Catalyst: Omega-3 fatty acid desaturase, omega-3 fatty acid desaturase activity (EC 1.14.99)

Step 15: 18:2-18:2-DGDG->18:3-18:2-DGDG
Equation: 18:2-18:2-DGDG → 18:3-18:2-DGDG
Takes place in: cytosol
Catalyst: Omega-3 fatty acid desaturase, omega-3 fatty acid desaturase activity (EC 1.14.99)
Followed by: step 16

Step 16: 18:3-18:2-DGDG->18:3-18:3-DGDG
Equation: 18:3-18:2-DGDG → 18:3-18:3-DGDG
Takes place in: cytosol
Catalyst: Omega-3 fatty acid desaturase, omega-3 fatty acid desaturase activity (EC 1.14.99)

Step 17: 18:2-18:2-DGDG->18:2-18:3-DGDG
Equation: 18:2-18:2-DGDG → 18:2-18:3-DGDG
Takes place in: cytosol
Catalyst: Omega-3 fatty acid desaturase, omega-3 fatty acid desaturase activity (EC 1.14.99)
Followed by: step 18

Step 18: 18:2-18:3-DGDG->18:3-18:3-DGDG
Equation: 18:2-18:3-DGDG → 18:3-18:3-DGDG
Takes place in: cytosol
Catalyst: Omega-3 fatty acid desaturase, omega-3 fatty acid desaturase activity (EC 1.14.99)

Step 19: 18:1-16:0-DGDG->18:2-16:0-DGDG
Equation: 18:1-16:0-DGDG → 18:2-16:0-DGDG
Takes place in: cytosol
Catalyst: Omega-6-fatty acid desaturase, omega-6 fatty acid desaturase activity
Followed by: step 20

Step 20: 18:2-16:0-DGDG->18:3-16:0-DGDG
Equation: 18:2-16:0-DGDG → 18:3-16:0-DGDG
Takes place in: cytosol
Catalyst: Omega-3 fatty acid desaturase, omega-3 fatty acid desaturase activity (EC 1.14.99)

Step 21: 18:2-18:2-MGDG->18:2-18:3-MGDG
Equation: 18:2-18:2-MGDG → 18:2-18:3-MGDG
Takes place in: cytosol
Catalyst: Omega-3 fatty acid desaturase, omega-3 fatty acid desaturase activity (EC 1.14.99)
Followed by: step 22

Step 22: 18:2-18:3-MGDG->18:3-18:3-MGDG
Equation: 18:2-18:3-MGDG → 18:3-18:3-MGDG
Takes place in: cytosol
Catalyst: Omega-3 fatty acid desaturase, omega-3 fatty acid desaturase activity (EC 1.14.99)

Step 23: 18:2-18:2-MGDG->18:3-18:2-MGDG
Equation: 18:2-18:2-MGDG → 18:3-18:2-MGDG
Takes place in: cytosol
Catalyst: Omega-3 fatty acid desaturase, omega-3 fatty acid desaturase activity (EC 1.14.99)
Followed by: step 24

Step 24: 18:3-18:2-MGDG->18:3-18:3-MGDG
Equation: 18:3-18:2-MGDG → 18:3-18:3-MGDG
Takes place in: cytosol
Catalyst: Omega-3 fatty acid desaturase, omega-3 fatty acid desaturase activity (EC 1.14.99)

Step 25: 16:0-18:2-DGDG->16:0-18:3-DGDG
Equation: 16:0-18:2-DGDG → 16:0-18:3-DGDG
Takes place in: cytosol
Catalyst: Omega-3 fatty acid desaturase, omega-3 fatty acid desaturase activity (EC 1.14.99)

Members (5): LOC103486770, LOC103491678, LOC103502871, MELO3C010229.2, MELO3C020541.2